EMBL GEMs Helicobacter heilmannii: Glycolysis / Gluconeogenesis
Organism: Helicobacter heilmannii
11 reactions and 14 genes.
The model file names no subsystems; reactions are grouped by the subsystem or pathway that their identifiers have in BiGG, VMH, KEGG or MetaCyc, so a group may be only a fragment of its pathway.

- Ethanol + Nicotinamide adenine dinucleotide phosphate <=> Acetaldehyde + H+ + Nicotinamide adenine dinucleotide phosphate - reduced in the cytosol. Alcohol dehydrogenase (ethanol, NADP) (EC 1.1.1.1, 1.1.1.184, 1.1.1.2), encoded by AOG36_RS06240 [WP_053825687_1] or AOG36_RS09325 [WP_082336614_1] or WP_084815780.1.
- D-Glycerate 2-phosphate <=> H2O + Phosphoenolpyruvate in the cytosol. Enolase (EC 4.2.1.11), encoded by eno [WP_053825384_1].
- D-Fructose 1,6-bisphosphate <=> Dihydroxyacetone phosphate + Glyceraldehyde 3-phosphate in the cytosol. Fructose-bisphosphate aldolase (EC 4.1.2.13), encoded by AOG36_RS06895 [WP_015106739_1].
- Dihydroxyacetone phosphate <=> Glyceraldehyde 3-phosphate in the cytosol. Triose-phosphate isomerase (EC 5.3.1.1), encoded by WP_015106770.1.
- Glyceraldehyde 3-phosphate + Nicotinamide adenine dinucleotide + Phosphate <=> 3-Phospho-D-glyceroyl phosphate + H+ + Nicotinamide adenine dinucleotide - reduced in the cytosol. Glyceraldehyde-3-phosphate dehydrogenase (EC 1.2.1.59), encoded by AOG36_RS02465 [WP_015106243_1] or WP_084815778.1.
- 3-Phospho-D-glycerate + ATP <=> 3-Phospho-D-glyceroyl phosphate + ADP in the cytosol. Phosphoglycerate kinase (EC 2.7.2.3), encoded by AOG36_RS01045 [WP_053825368_1].
- D-Fructose 1,6-bisphosphate + H2O => D-Fructose 6-phosphate + Phosphate in the cytosol. Fructose-bisphosphatase (EC 3.1.3.11), encoded by AOG36_RS07725 [WP_015107441_1].
- D-Glucose 6-phosphate <=> D-Fructose 6-phosphate in the cytosol. Glucose-6-phosphate isomerase (EC 5.3.1.9), encoded by pgi [WP_015107634_1].
- ATP + D-Glucose => ADP + D-Glucose 6-phosphate + H+ in the cytosol. Hexokinase (D-glucose:ATP) (EC 2.7.1.2), encoded by AOG36_RS00770 [WP_015107635_1].
- D-Glycerate 2-phosphate <=> 3-Phospho-D-glycerate in the cytosol. Phosphoglycerate mutase (EC 5.4.2.12), encoded by gpmI [WP_053825803_1].
- ATP + H2O + Pyruvate => AMP + 2 H+ + Phosphoenolpyruvate + Phosphate in the cytosol. Phosphoenolpyruvate synthase (EC 2.7.9.2), encoded by ppsA [WP_053825645_1].